Organism: Caulobacter vibrioides OR37. Proteins placed by automatic annotation (unreviewed entries).

Sub-pathway: FMN from riboflavin (ATP route)
Step 1 of 1: riboflavin kinase (EC 2.7.1.26); FAD synthase (EC 2.7.7.2). Genes: OR37_00866 (R0EPX1)
  riboflavin + ATP = FMN + ADP + H(+) [RHEA:14357]
  FMN + ATP + H(+) = FAD + diphosphate [RHEA:17237]

Pathway: FMN biosynthesis (cofactor biosynthesis) in Caulobacter vibrioides OR37.
